Ubiquinone and other terpenoid-quinone biosynthesis in unclassified Clostridiales 4 (metagenomic species pangenome msp_0556)
Subsystem of Gut microbiome atlas model msp_0556, a genome-scale metabolic model of unclassified Clostridiales 4 (metagenomic species pangenome msp_0556). It holds 7 reactions.
The model file names no subsystems; reactions are grouped by the subsystem or pathway that their identifiers have in BiGG, VMH, KEGG or MetaCyc, so a group may be only a fragment of its pathway.

reaction | equation | compartment | EC | gene rule | PMID
rxn00527: L-Tyrosine:2-oxoglutarate aminotransferase | 2-Oxoglutarate + L-Tyrosine <=> L-Glutamate + p-hydroxyphenylpyruvate | cytosol | 2.6.1.1, 2.6.1.1, 2.6.1.9, 2.6.1.5, 2.6.1.57, 2.6.1.9 | - | -
rxn03395: 2-octaprenyl-6-hydroxyphenol methylase | S-Adenosyl-L-methionine + 2-Octaprenyl-6-hydroxyphenol => S-Adenosyl-homocysteine + H+ + 2-Octaprenyl-6-methoxyphenol | cytosol | 2.1.1.64 | - | -
rxn11946: 3-demethylubiquinone-9 3-o-methyltransferase | S-Adenosyl-L-methionine + 2-Octaprenyl-3-methyl-5-hydroxy-6-methoxy-1,4-benzoquinone <=> S-Adenosyl-homocysteine + Ubiquinone-8 | cytosol | 2.1.1.64 | - | -
rxn14029: S-adenosyl-L-methionine:3-polyprenylcatechol 1-O-methyltransferase | S-Adenosyl-L-methionine + 3-Polyprenylcatechol <=> S-Adenosyl-homocysteine + 2-Polyprenyl-6-methoxyphenol | cytosol | 2.1.1.- | - | -
rxn03397 | S-Adenosyl-L-methionine + 2-Octaprenyl-6-methoxy-1,4-benzoquinone => S-Adenosyl-homocysteine + H+ + 2-Octaprenyl-3-methyl-6-methoxy-1,4-benzoquinone | cytosol | 2.1.1.- | - | -
rxn04674 | S-Adenosyl-L-methionine + Demethylphylloquinone => S-Adenosyl-homocysteine + H+ + Vitamin K1 | cytosol | 2.1.1.- | - | -
rxn06831: s-adenosylmethione:2-demethylmenaquinol methyltransferase | S-Adenosyl-L-methionine + H+ + 2dmmq7 => S-Adenosyl-homocysteine + mql7 | cytosol | 2.1.1.- | - | -